Ether lipid metabolism - Utexia brackfieldae
KEGG pathway ubr00565
Organism: Utexia brackfieldae (Prokaryotes > Bacteria > other Gammaproteobacteria > Utexia)
Derived from the reference map by orthology, which does not show that the pathway is active here.
Only part of this genome's gene assignments is listed here.
Class: Metabolism > Lipid metabolism

Reactions
  O-1-Alk-1-enyl-2-acyl-sn-glycero-3-phosphoethanolamine => 1-(1-Alkenyl)-sn-glycero-3-phosphoethanolamine. O-1-Alk-1-enyl-2-acyl-sn-glycero-3-phosphoethanolamine + H2O <=> 1-(1-Alkenyl)-sn-glycero-3-phosphoethanolamine + Carboxylate (R07379, EC 3.1.1.4). Catalysed by phospholipase A1/A2: pldA (RHO15_06315).
  1-Radyl-2-acyl-sn-glycero-3-phosphocholine => 1-Organyl-2-lyso-sn-glycero-3-phosphocholine. 1-Radyl-2-acyl-sn-glycero-3-phosphocholine + H2O <=> 1-Organyl-2-lyso-sn-glycero-3-phosphocholine + Carboxylate (R07387, EC 3.1.1.4). Catalysed by phospholipase A1/A2: pldA.
